One subsystem of EMBL GEMs Bartonella grahamii as4aup, a genome-scale metabolic model of Bartonella grahamii as4aup: 13 reactions and 13 genes.
The model file names no subsystems; reactions are grouped by the subsystem or pathway that their identifiers have in BiGG, VMH, KEGG or MetaCyc, so a group may be only a fragment of its pathway.

- L-Aspartate + ATP <-> 4-Phospho-L-aspartate + ADP in the cytosol. Aspartate kinase (EC 2.7.2.4), encoded by WP_012754793.1.
- L-Aspartate 4-semialdehyde + NADP+ + Phosphate <-> 4-Phospho-L-aspartate + H+ + NADPH in the cytosol. Aspartate-semialdehyde dehydrogenase (EC 1.2.1.11), encoded by WP_015856776.1.
- L-Allo-threonine + NADP+ <-> L-2-Amino-3-oxobutanoate + H+ + NADPH in the cytosol. L-allo-threonine dehydrogenase (EC 1.1.1.381), no gene assigned.
- L-Homoserine + NADP+ <-> L-Aspartate 4-semialdehyde + H+ + NADPH in the cytosol. Homoserine dehydrogenase (NADPH) (EC 1.1.1.3), encoded by WP_015856517.1.
- L-Aspartate 4-semialdehyde + Pyruvate -> 2,3-Dihydrodipicolinate + H+ + 2 H2O in the cytosol. Dihydrodipicolinate synthase, encoded by WP_012754928.1.
- 2,3-Dihydrodipicolinate + H+ + NADPH -> NADP+ + 2,3,4,5-Tetrahydrodipicolinate in the cytosol. Dihydrodipicolinate reductase (NADPH) (EC 1.3.1.26), encoded by WP_015856274.1.
- H2O + Succinyl-CoA + 2,3,4,5-Tetrahydrodipicolinate -> CoA + N-Succinyl-2-L-amino-6-oxoheptanedioate in the cytosol. Tetrahydrodipicolinate succinylase (EC 2.3.1.117), encoded by WP_012754494.1.
- 2-Oxoglutarate + N-Succinyl-LL-2,6-diaminoheptanedioate <-> L-Glutamate + N-Succinyl-2-L-amino-6-oxoheptanedioate in the cytosol. Succinyldiaminopimelate transaminase (EC 2.6.1.17), encoded by WP_012754528.1.
- ATP + L-Homoserine -> ADP + H+ + O-Phospho-L-homoserine in the cytosol. Homoserine kinase (EC 2.7.1.39), encoded by WP_012754829.1.
- H2O + O-Phospho-L-homoserine -> Phosphate + L-Threonine in the cytosol. Threonine synthase (EC 4.2.3.1), encoded by WP_012754835.1.
- H2O + N-Succinyl-LL-2,6-diaminoheptanedioate -> LL-2,6-Diaminoheptanedioate + Succinate in the cytosol. Succinyl-diaminopimelate desuccinylase (EC 3.5.1.18), encoded by WP_012754477.1.
- LL-2,6-Diaminoheptanedioate <-> Meso-2,6-Diaminoheptanedioate in the cytosol. Diaminopimelate epimerase (EC 5.1.1.7), encoded by WP_015857109.1.
- Meso-2,6-Diaminoheptanedioate + H+ -> CO2 + L-Lysine in the cytosol. Diaminopimelate decarboxylase (EC 4.1.1.20), encoded by WP_015857070.1 or WP_041581361.1.

Subsystem: Threonine and Lysine Metabolism